Disease: retinitis pigmentosa 96
Species: Mus musculus
Database: Rat Genome Database disease ontology annotations
Description: A retinitis pigmentosa characterized by difficulty with night vision and progressive visual field constriction beginning as early as the third decade of life, but most patients retain good visual acuity into the seventh decade that has material basis in heterozygous mutation in the SAG gene on chromosome 2q37.
Identifier: DOID:0061104
Synonyms: autosomal dominant retinitis pigmentosa 96; RP96
Parent terms: is a autosomal dominant disease; is a retinitis pigmentosa
Evidence codes: ISO sequence orthology

Genes annotated directly (1):
- Sag (S-antigen, retina and pineal gland (arrestin)): ISO from OMIM; ISO from ClinVar PMID:28492532
